NAD(+) biosynthesis in Arcticibacter svalbardensis MN12-7

Class: Cofactor biosynthesis. Proteins placed by automatic annotation (unreviewed entries).

Sub-pathway: iminoaspartate from L-aspartate (oxidase route)
Step 1 of 1: L-aspartate oxidase (EC 1.4.3.16). Genes: ADIARSV_1500 (R9GUX6)
  L-aspartate + O2 = iminosuccinate + H2O2 [RHEA:25876]

Sub-pathway: nicotinate D-ribonucleotide from nicotinate
Step 1 of 1: nicotinate phosphoribosyltransferase (EC 6.3.4.21). Genes: pncB (ADIARSV_1149, R9H383)
  5-phospho-alpha-D-ribose 1-diphosphate + nicotinate + ATP + H2O = nicotinate beta-D-ribonucleotide + ADP + phosphate + diphosphate [RHEA:36163]

Sub-pathway: quinolinate from iminoaspartate
Step 1 of 1: quinolinate synthase (EC 2.5.1.72). Genes: nadA (ADIARSV_1498, R9GUG4)
  iminosuccinate + dihydroxyacetone phosphate = quinolinate + phosphate + 2 H2O + H(+) [RHEA:25888]

Sub-pathway: nicotinate D-ribonucleotide from quinolinate
Step 1 of 1: nicotinate-nucleotide diphosphorylase (carboxylating) (EC 2.4.2.19). Genes: ADIARSV_0233 (R9GXS0)
  nicotinate beta-D-ribonucleotide + CO2 + diphosphate = quinolinate + 5-phospho-alpha-D-ribose 1-diphosphate + 2 H(+) [RHEA:12733]

Sub-pathway: deamido-NAD(+) from nicotinate D-ribonucleotide
Step 1 of 1: nicotinate-nucleotide adenylyltransferase (EC 2.7.7.18). Genes: nadD (ADIARSV_4287, R9GLH0)
  nicotinate beta-D-ribonucleotide + ATP + H(+) = deamido-NAD(+) + diphosphate [RHEA:22860]

Sub-pathway: NAD(+) from deamido-NAD(+) (L-Gln route)
Step 1 of 1: NAD(+) synthase (glutamine-hydrolyzing) (EC 6.3.5.1). Genes: nadE (ADIARSV_4214, R9GLK9)
  deamido-NAD(+) + L-glutamine + ATP + H2O = L-glutamate + AMP + diphosphate + NAD(+) + H(+) [RHEA:24384]
